Organism: Homo sapiens

Components:
1. MCCD1 (Mitochondrial coiled-coil domain protein 1, UniProt P59942)
2. PDSS1 (All trans-polyprenyl-diphosphate synthase PDSS1, UniProt Q5T2R2)

hu.MAP: huMAP3_04569.1
Evidence: machine learning method evidence used in automatic assertion (ECO:0008004)

Complex: Predicted complex MCCD1-PDSS1
Complex Portal accession: CPX-15061